MapMan bin: External stimuli response > temperature > heat response > organellar chaperone (Clp-p/Clp-m)
Species: Punica granatum
Database: MapMan bin assignment (PLAZA 5.0)
Identifier: 26.4.2.4
Parent bin: External stimuli response > temperature > heat response

Genes assigned to this bin (2):
- PGR044G0719
- PGR004G1566
